Organism: Thermomonas fusca. Proteins placed by automatic annotation (unreviewed entries).

Member: molybdopterin synthase (EC 2.8.1.12). Genes: E5S66_08040 (A0A5R9PEI9)
  2 [molybdopterin-synthase sulfur-carrier protein]-C-terminal-Gly-aminoethanethioate + cyclic pyranopterin phosphate + H2O = molybdopterin + 2 [molybdopterin-synthase sulfur-carrier protein]-C-terminal Gly-Gly + 2 H(+) [RHEA:26333]
Member: molybdopterin molybdotransferase (EC 2.10.1.1). Genes: E5S66_08050 (A0A5R9PD89)
  adenylyl-molybdopterin + molybdate = Mo-molybdopterin + AMP + H(+) [RHEA:35047]
Member: GTP 3',8-cyclase (EC 4.1.99.22). Genes: moaA (E5S66_08060, A0A5R9PD87)
  GTP + AH2 + S-adenosyl-L-methionine = (8S)-3',8-cyclo-7,8-dihydroguanosine 5'-triphosphate + 5'-deoxyadenosine + L-methionine + A + H(+) [RHEA:49576]
Other members. Genes: E5S66_08055 (A0A5R9PFU8)

Pathway: molybdopterin biosynthesis (cofactor biosynthesis) in Thermomonas fusca.
